EMBL GEMs Fervidobacterium pennivorans DSM 9078: Valine, leucine, and isoleucine metabolism
Organism: Fervidobacterium pennivorans DSM 9078
4 reactions and 2 genes.
The model file names no subsystems; reactions are grouped by the subsystem or pathway that their identifiers have in BiGG, VMH, KEGG or MetaCyc, so a group may be only a fragment of its pathway.

- 2-Oxoglutarate + L-Isoleucine ⇌ (S)-3-Methyl-2-oxopentanoate + L-Glutamate in the cytosol. Isoleucine transaminase (EC 2.6.1.42), encoded by WP_014451622.1.
- 2-Oxoglutarate + L-Leucine ⇌ 4-Methyl-2-oxopentanoate + L-Glutamate in the cytosol. Leucine transaminase (EC 2.6.1.67), encoded by WP_014451622.1.
- 2-Oxoglutarate + L-Valine ⇌ 3-Methyl-2-oxobutanoate + L-Glutamate in the cytosol. Valine transaminase (EC 2.6.1.6), encoded by WP_014451622.1.
- 3-Methyl-2-oxobutanoate + L-Alanine → Pyruvate + L-Valine in the cytosol. Valine-pyruvate aminotransferase (EC 2.6.1.66), encoded by WP_014450952.1.

Genes: WP_014451622.1, WP_014450952.1